One subsystem of EMBL GEMs Conexibacter woesei DSM 14684, a genome-scale metabolic model of Conexibacter woesei DSM 14684: 5 reactions and 4 genes.
The model file names no subsystems; reactions are grouped by the subsystem or pathway that their identifiers have in BiGG, VMH, KEGG or MetaCyc, so a group may be only a fragment of its pathway.

- Acetyl-CoA + Decanoyl CoA <=> 3-Oxododecanoyl-CoA + CoA in the cytosol. Acetyl CoA C acyltransferase  decanoyl CoA (EC 2.3.1.16), encoded by WP_012933822.1.
- Acetyl-CoA + Dodecanoyl CoA n C120CoA <=> 3-Oxotetradecanoyl-CoA + CoA in the cytosol. Acetyl CoA C acyltransferase  dodecanoyl CoA, encoded by WP_012933822.1.
- O2 + 2 2-Methylbutanoyl-CoA => 2 H2O + 2 Trans-2-Methylbut-2-enoyl-CoA in the cytosol. Acyl CoA dehydrogenase  2 methylbutnoyl CoA (EC 1.3.99.2), encoded by WP_012931721.1 or WP_012933609.1.
- NAD+ + Decanoyl CoA <=> Trans-Dec-2-enoyl-CoA + H+ + NADH in the cytosol. Acyl CoA dehydrogenase  decanoyl CoA (EC 1.1.1, 1.3.99.3), encoded by WP_012931721.1 or WP_012936164.1.
- NAD+ + Dodecanoyl CoA n C120CoA <=> H+ + NADH + Trans Dodec 2 enoyl CoA in the cytosol. Acyl CoA dehydrogenase  dodecanoyl CoA, encoded by WP_012931721.1 or WP_012936164.1.

Genes: WP_012933822.1, WP_012931721.1, WP_012933609.1, WP_012936164.1

Subsystem: Lipids